Organism: Aspergillus luchuensis. Proteins placed by automatic annotation (unreviewed entries).

Sub-pathway: L-serine from 3-phospho-D-glycerate
Step 1 of 3: phosphoglycerate dehydrogenase (EC 1.1.1.95); 2-oxoglutarate reductase (EC 1.1.1.399). Genes: SER3 (AKAW2_70754S, A0A7R7WJB2)
  (2R)-3-phosphoglycerate + NAD(+) = 3-phosphooxypyruvate + NADH + H(+) [RHEA:12641]
  (R)-2-hydroxyglutarate + NAD(+) = 2-oxoglutarate + NADH + H(+) [RHEA:49612]
Step 2 of 3: phosphoserine transaminase (EC 2.6.1.52). Genes: SER1 (AKAW2_21531S, A0A146G0N2)
  O-phospho-L-serine + 2-oxoglutarate = 3-phosphooxypyruvate + L-glutamate [RHEA:14329]
  4-(phosphooxy)-L-threonine + 2-oxoglutarate = (R)-3-hydroxy-2-oxo-4-phosphooxybutanoate + L-glutamate [RHEA:16573]

Not placed at a step:
Other members. Genes: AKAW2_80840A (A0A146FT95)

Pathway: L-serine biosynthesis (amino-acid biosynthesis) in Aspergillus luchuensis.
